DTTP biosynthesis in Bacteroides stercorirosoris

Class: Pyrimidine metabolism. Proteins placed by automatic annotation (unreviewed entries).

Member: thymidylate synthase (EC 2.1.1.45). Genes: thyA (SAMN05444350_12638, A0A1M6J278)
  dUMP + (6R)-5,10-methylene-5,6,7,8-tetrahydrofolate = 7,8-dihydrofolate + dTMP [RHEA:12104]
